Selenocysteinyl-tRNA(Sec) biosynthesis in Pachyramphus minor

Class: Aminoacyl-tRNA biosynthesis. Proteins placed by automatic annotation (unreviewed entries).

Sub-pathway: selenocysteinyl-tRNA(Sec) from L-seryl-tRNA(Sec) (archaeal/eukaryal route)
Step 2 of 2: O-phospho-L-seryl-tRNA(Sec):L-selenocysteinyl-tRNA synthase (EC 2.9.1.2). Genes: Sepsecs (PACMIN_R12794, A0A7K5DA68)
  O-phospho-L-seryl-tRNA(Sec) + selenophosphate + H2O = L-selenocysteinyl-tRNA(Sec) + 2 phosphate [RHEA:25041]
